Organism: Puniceispirillum marinum (SeqCode). Proteins placed by automatic annotation (unreviewed entries).

Sub-pathway: phosphatidylethanolamine from CDP-diacylglycerol
Step 2 of 2: phosphatidylserine decarboxylase (EC 4.1.1.65). Genes: psd (SAR116_1157, D5BT03)
  a 1,2-diacyl-sn-glycero-3-phospho-L-serine + H(+) = a 1,2-diacyl-sn-glycero-3-phosphoethanolamine + CO2 [RHEA:20828]

Pathway: phosphatidylethanolamine biosynthesis (phospholipid metabolism) in Puniceispirillum marinum (SeqCode).
